A KEGG organism pathway
Organism: Populus trichocarpa (black cottonwood) (Eukaryotes > Plants > Eudicots > Willow family)
Genes are placed on KEGG's reference pathway by orthology. The organism may not use every step.

Reaction sequence 1 (genes listed for only part of it)
Step 1: (9Z,12Z,15Z)-Octadecatrienoic acid => 13(S)-HPOT. (9Z,12Z,15Z)-Octadecatrienoic acid + Oxygen <=> 13(S)-HPOT (R07869, EC 1.13.11.12). Catalysed by lipoxygenase: 18094302, 18094717, 7463375, 7475684, 7477038, 7489299, 7494782, 7496048, 7496049, 7496589, 7497340.
Step 2: 13(S)-HPOT => (9Z,15Z)-(13S)-12,13-Epoxyoctadeca-9,11,15-trienoic acid. 13(S)-HPOT <=> (9Z,15Z)-(13S)-12,13-Epoxyoctadeca-9,11,15-trienoic acid + H2O (R07863, EC 4.2.1.92). Catalysed by hydroperoxide dehydratase: 18104979, 7457505, 7462912, 7480604, 7480605.
Step 3: (9Z,15Z)-(13S)-12,13-Epoxyoctadeca-9,11,15-trienoic acid <=> (9S,13S,15Z)-12-Oxophyto-10,15-dienoate (R03402, EC 5.3.99.6). Catalysed by allene oxide cyclase: 18107399, 7483932, 7494544.
Step 4: (9S,13S,15Z)-12-Oxophyto-10,15-dienoate => (9S,13S,15Z)-12-Oxo-10,11-dihydrophyto-15-enoate. (9S,13S,15Z)-12-Oxo-10,11-dihydrophyto-15-enoate + NADP+ <=> (9S,13S,15Z)-12-Oxophyto-10,15-dienoate + NADPH + H+ (R03401, EC 1.3.1.42). Catalysed by 12-oxophytodienoic acid reductase: 127904172, 18098208, 18100347, 18104316, 18104317, 18104318, 18104319, 18107699, 18111136, 18111141.
Step 5: (9S,13S,15Z)-12-Oxo-10,11-dihydrophyto-15-enoate => OPC8-CoA. ATP + (9S,13S,15Z)-12-Oxo-10,11-dihydrophyto-15-enoate + CoA <=> AMP + Diphosphate + OPC8-CoA (R07887, EC 6.2.1.-). Catalysed by OPC-8:0 CoA ligase 1: 7463467.
Step 6: OPC8-CoA => trans-2-Enoyl-OPC8-CoA. OPC8-CoA + FAD <=> trans-2-Enoyl-OPC8-CoA + FADH2 (R07888, EC 1.3.3.6). Catalysed by acyl-CoA oxidase: 18094597, 18104557, 7466081, 7471639, 7477094, 7487328, 7490225, 7494609.
Step 7: trans-2-Enoyl-OPC8-CoA => 3-Oxo-OPC8-CoA. 3-Hydroxy-OPC8-CoA <=> trans-2-Enoyl-OPC8-CoA + H2O (R07889, EC 4.2.1.17). Catalysed by enoyl-CoA hydratase/3-hydroxyacyl-CoA dehydrogenase: 18101815, 7475903, 7476291. Alternatively: 3-Hydroxy-OPC8-CoA + NAD+ <=> 3-Oxo-OPC8-CoA + NADH + H+ (R07890, EC 1.1.1.211, 1.1.1.35). Catalysed by enoyl-CoA hydratase/3-hydroxyacyl-CoA dehydrogenase: 18101815, 7475903, 7476291.
Step 8: 3-Oxo-OPC8-CoA => OPC6-CoA. OPC6-CoA + Acetyl-CoA <=> CoA + 3-Oxo-OPC8-CoA (R07891, EC 2.3.1.16). Catalysed by acetyl-CoA acyltransferase 1: 18094516, 7460522, 7481465.
Step 9: OPC6-CoA => trans-2-Enoyl-OPC6-CoA. OPC6-CoA + FAD <=> trans-2-Enoyl-OPC6-CoA + FADH2 (R07892, EC 1.3.3.6). Catalysed by acyl-CoA oxidase: 18094597, 18104557, 7466081, 7471639, 7477094, 7487328, 7490225, 7494609.
Step 10: trans-2-Enoyl-OPC6-CoA => 3-Oxo-OPC6-CoA. 3-Hydroxy-OPC6-CoA <=> trans-2-Enoyl-OPC6-CoA + H2O (R07893, EC 4.2.1.17). Catalysed by enoyl-CoA hydratase/3-hydroxyacyl-CoA dehydrogenase: 18101815, 7475903, 7476291. Alternatively: 3-Hydroxy-OPC6-CoA + NAD+ <=> 3-Oxo-OPC6-CoA + NADH + H+ (R07894, EC 1.1.1.211, 1.1.1.35). Catalysed by enoyl-CoA hydratase/3-hydroxyacyl-CoA dehydrogenase: 18101815, 7475903, 7476291.
Step 11: 3-Oxo-OPC6-CoA => OPC4-CoA. OPC4-CoA + Acetyl-CoA <=> CoA + 3-Oxo-OPC6-CoA (R07895, EC 2.3.1.16). Catalysed by acetyl-CoA acyltransferase 1: 18094516, 7460522, 7481465.
Step 12: OPC4-CoA => trans-2-Enoyl-OPC4-CoA. OPC4-CoA + FAD <=> trans-2-Enoyl-OPC4-CoA + FADH2 (R07896, EC 1.3.3.6). Catalysed by acyl-CoA oxidase: 18094597, 18104557, 7466081, 7471639, 7477094, 7487328, 7490225, 7494609.
Step 13: trans-2-Enoyl-OPC4-CoA => 3-Oxo-OPC4-CoA. 3-Hydroxy-OPC4-CoA <=> trans-2-Enoyl-OPC4-CoA + H2O (R07897, EC 4.2.1.17). Catalysed by enoyl-CoA hydratase/3-hydroxyacyl-CoA dehydrogenase: 18101815, 7475903, 7476291. Alternatively: 3-Hydroxy-OPC4-CoA + NAD+ <=> 3-Oxo-OPC4-CoA + NADH + H+ (R07898, EC 1.1.1.211, 1.1.1.35). Catalysed by enoyl-CoA hydratase/3-hydroxyacyl-CoA dehydrogenase: 18101815, 7475903, 7476291.
Step 14: 3-Oxo-OPC4-CoA => (+)-7-Isojasmonic acid CoA. (+)-7-Isojasmonic acid CoA + Acetyl-CoA <=> CoA + 3-Oxo-OPC4-CoA (R07899, EC 2.3.1.16). Catalysed by acetyl-CoA acyltransferase 1: 18094516, 7460522, 7481465.
Step 15: (+)-7-Isojasmonic acid CoA => (+)-7-Isojasmonic acid. Reaction R07902. No gene is listed for this step.

Further reactions
  (9Z,12Z,15Z)-Octadecatrienoic acid => 9(S)-HPOT. (9Z,12Z,15Z)-Octadecatrienoic acid + Oxygen <=> 9(S)-HPOT (R07864, EC 1.13.11.12). Catalysed by lipoxygenase: 18094302, 18094717, 7463375, 7475684, 7477038, 7489299, 7494782, 7496048, 7496049, 7496589, 7497340.
  9(S)-HPOT => 9,10-EOT. 9(S)-HPOT <=> 9,10-EOT + H2O (R07865, EC 4.2.1.92). Catalysed by hydroperoxide dehydratase: 18104979, 7457505, 7462912, 7480604, 7480605.
  9(S)-HPOT => 3,6-Nonadienal + 9-Oxononanoic acid. 9(S)-HPOT <=> 9-Oxononanoic acid + 3,6-Nonadienal (R07868). Catalysed by hydroperoxide lyase: 7468515.
  (9Z,12Z,15Z)-Octadecatrienoic acid => 2(R)-HPOT. (9Z,12Z,15Z)-Octadecatrienoic acid + Oxygen <=> 2(R)-HPOT (R12775, EC 1.13.11.92). Catalysed by fatty acid alpha-dioxygenase: 112323590, 7485908.
  13(S)-HPOT => 3-Hexenal + 12-Oxo-9(Z)-dodecenoic acid. 13(S)-HPOT <=> 12-Oxo-9(Z)-dodecenoic acid + 3-Hexenal (R07870). Catalysed by hydroperoxide lyase: 7468515.
  3-Hexenal => 3-Hexenol. 3-Hexenal + NADH + H+ <=> 3-Hexenol + NAD+ (R10783, EC 1.1.1.1). Catalysed by alcohol dehydrogenase class-P: 112328255, 112328256, 18099028, 18099029, 18100910, 18109540, 7466418, 7485070.
  9-Hydroxy-12-oxo-10(E),15(Z)-octadecadienoic acid => 9-Hydroxy-12-oxo-15(Z)-octadecenoic acid. 9-Hydroxy-12-oxo-10(E),15(Z)-octadecadienoic acid + NADPH + H+ <=> 9-Hydroxy-12-oxo-15(Z)-octadecenoic acid + NADP+ (R12141, EC 1.3.1.-). Catalysed by chloroplastic oxoene reductase: 18095489.
  (-)-Jasmonic acid => Methyl jasmonate. S-Adenosyl-L-methionine + (-)-Jasmonic acid <=> S-Adenosyl-L-homocysteine + Methyl jasmonate (R05759, EC 2.1.1.141). Catalysed by jasmonate O-methyltransferase: 18098896, 7454371.
  Phosphatidylcholine => (9Z,12Z,15Z)-Octadecatrienoic acid. Phosphatidylcholine + H2O <=> 1-Acyl-sn-glycero-3-phosphocholine + (9Z,12Z,15Z)-Octadecatrienoic acid (R07859, EC 3.1.1.4). Catalysed by secretory phospholipase A2: 7470103, 7485480; TAG lipase / steryl ester hydrolase / phospholipase A2 / LPA acyltransferase: 7464118, 7473582.
  Phosphatidylcholine => (9Z,12Z,15Z)-Octadecatrienoic acid. Phosphatidylcholine + H2O <=> 2-Acyl-sn-glycero-3-phosphocholine + (9Z,12Z,15Z)-Octadecatrienoic acid (R07860, EC 3.1.1.32). Catalysed by phospholipase A1: 18105065, 18105067, 7453917; phospholipase A1: 18103916, 18105958, 7472457.

This pathway is alpha-Linolenic acid metabolism - Populus trichocarpa (black cottonwood).
KEGG pathway pop00592
Class: Metabolism > Lipid metabolism

Modules complete in this genome
  Jasmonic acid biosynthesis (M00113)
